EMBL GEMs Lysobacter daejeonensis GH1 9: Exchange and demand reactions
Organism: Lysobacter daejeonensis GH1 9
128 reactions.

Boundary reactions, extracellular space, both ways: H2O; H+; 2-Phosphoglycolate; L-Leucine; 4-Aminobenzoate; 4-Hydroxybenzaldehyde; 4-Hydroxybenzoate; L-Alanine; Chloride; Dextrin; 4-Aminobutanoate; Acetaldehyde; Acetate; Choline; Phosphate; Adenosine; Ammonium; 2-Oxoglutarate; L-Malate; D-Alanyl-D-alanine; L-Cysteine; D-Alanine; L-Threonine; L-Arginine; D Arabinose; Fe3+; L-Aspartate; Arsenite; Arsenate; Potassium; L-Proline; Beta-Alanine; Methanol; Butyrate (n-C4:0); Benzaldehyde; Benzoate; Calcium; Citrate; Magnesium; Mn2+; Co2+; Zinc; Succinate; Formate; Cold adapted KDO(2)-lipid (A); Oxalate; CO2; Cu2+; Cu+; O2; L-Glutamate; Cytidine; Diacetyl; Deoxyadenosine; Decanoate (n-C10:0); Deoxycytidine; Dodecanoate (n-C12:0); Dihydroxyacetone; Dimethyl sulfide; Dimethyl sulfoxide; Deoxyuridine; Hexadecanoate (n-C16:0); Hexadecenoate (n-C16:1); Octadecanoate (n-C18:0); Octadecenoate (n-C18:1); Tetradecanoate (n-C14:0); Ethanolamine; Ethanol; H2; Fe2+; Enterochelin; Fe-enterobactin; D-Fructose; Fumarate; Sn-Glycero-3-phosphoethanolamine; Reduced glutathione; D-Gluconate; D-Glucuronate; Glycine betaine; Glycerol; Oxidized glutathione; Hydrogen peroxide; Guanine; Hydrogen sulfide; 4-Hydroxyphenylacetate; Hypoxanthine; L-Isoleucine; Myo-Inositol; KDO(2)-lipid IV(A); Lactose; KDO(2)-lipid (A); L-Lactate; Maltoheptaose; D-Mannose 1-phosphate; Nitrous oxide; NMN; Nitrite; N Ribosylnicotinamide C11H15N2O5; Nitrate; Nitric oxide; Uridine; Octanoate (n-C8:0); Propionate (n-C3:0); Phenylpropanoate; Pyridoxine; Pyruvate; Sulfate; L-Valine; Spermidine; Urea; Shikimate; Sulfite; Sulfur; Sucrose; D-tartrate; L-tartrate; Thymidine; Toluene; Thiosulfate; Tetradecenoate (n-C14:1); Undecaprenyl phosphate; Xanthine.

Boundary reactions, cytosol, leaves the system: 2-Octaprenyl-6-hydroxyphenol; 4-Hydroxy-benzyl alcohol; 5'-deoxyribose; Heme O; Lipoate (protein bound); Siroheme.